Organism: Paenibacillus elgii. Proteins placed by automatic annotation (unreviewed entries).

Sub-pathway: GMP from XMP (L-Gln route)
Step 1 of 1: GMP synthase (glutamine-hydrolyzing) (EC 6.3.5.2). Genes: guaA (AV654_06395, A0A163SZU8)
  XMP + L-glutamine + ATP + H2O = GMP + L-glutamate + AMP + diphosphate + 2 H(+) [RHEA:11680]

Pathway: GMP biosynthesis (purine metabolism) in Paenibacillus elgii.
